L-histidine biosynthesis in Bhargavaea ginsengi

Class: Amino-acid biosynthesis. Proteins placed by automatic annotation (unreviewed entries).

Sub-pathway: L-histidine from 5-phospho-alpha-D-ribose 1-diphosphate
Step 1 of 9: ATP phosphoribosyltransferase (EC 2.4.2.17). Genes: hisG (SAMN04488127_0496, A0A1H6TIE7)
  1-(5-phospho-beta-D-ribosyl)-ATP + diphosphate = 5-phospho-alpha-D-ribose 1-diphosphate + ATP [RHEA:18473]
Step 3 of 9: phosphoribosyl-AMP cyclohydrolase (EC 3.5.4.19); phosphoribosyl-ATP diphosphatase (EC 3.6.1.31). Genes: hisI (SAMN04488127_0502, A0A1H6TPE6)
  1-(5-phospho-beta-D-ribosyl)-5'-AMP + H2O = 1-(5-phospho-beta-D-ribosyl)-5-[(5-phospho-beta-D-ribosylamino)methylideneamino]imidazole-4-carboxamide [RHEA:20049]
  1-(5-phospho-beta-D-ribosyl)-ATP + H2O = 1-(5-phospho-beta-D-ribosyl)-5'-AMP + diphosphate + H(+) [RHEA:22828]
Step 4 of 9: 1-(5-phosphoribosyl)-5-[(5-phosphoribosylamino)methylideneamino]imidazole-4-carboxamide isomerase (EC 5.3.1.16). Genes: hisA (SAMN04488127_0500, A0A1H6TRY8)
  1-(5-phospho-beta-D-ribosyl)-5-[(5-phospho-beta-D-ribosylamino)methylideneamino]imidazole-4-carboxamide = 5-[(5-phospho-1-deoxy-D-ribulos-1-ylimino)methylamino]-1-(5-phospho-beta-D-ribosyl)imidazole-4-carboxamide [RHEA:15469]
Step 5 of 9: imidazole glycerol-phosphate synthase (EC 4.3.2.10). Genes: hisF (SAMN04488127_0501, A0A1H6TPA6)
  5-[(5-phospho-1-deoxy-D-ribulos-1-ylimino)methylamino]-1-(5-phospho-beta-D-ribosyl)imidazole-4-carboxamide + L-glutamine = D-erythro-1-(imidazol-4-yl)glycerol 3-phosphate + 5-amino-1-(5-phospho-beta-D-ribosyl)imidazole-4-carboxamide + L-glutamate + H(+) [RHEA:24793]
Step 5 of 9: imidazole glycerol-phosphate synthase (EC 4.3.2.10); glutaminase (EC 3.5.1.2). Genes: hisH (SAMN04488127_0499, A0A1H6TUK6)
  5-[(5-phospho-1-deoxy-D-ribulos-1-ylimino)methylamino]-1-(5-phospho-beta-D-ribosyl)imidazole-4-carboxamide + L-glutamine = D-erythro-1-(imidazol-4-yl)glycerol 3-phosphate + 5-amino-1-(5-phospho-beta-D-ribosyl)imidazole-4-carboxamide + L-glutamate + H(+) [RHEA:24793]
  L-glutamine + H2O = L-glutamate + NH4(+) [RHEA:15889]
Step 6 of 9: imidazoleglycerol-phosphate dehydratase (EC 4.2.1.19). Genes: hisB (SAMN04488127_0498, A0A1H6TRQ5)
  D-erythro-1-(imidazol-4-yl)glycerol 3-phosphate = 3-(imidazol-4-yl)-2-oxopropyl phosphate + H2O [RHEA:11040]
Step 7 of 9: histidinol-phosphate transaminase (EC 2.6.1.9). Genes: hisC (SAMN04488127_0082, A0A1H6SMA6), hisC (SAMN04488127_0493, A0A1H6TU43)
  L-histidinol phosphate + 2-oxoglutarate = 3-(imidazol-4-yl)-2-oxopropyl phosphate + L-glutamate [RHEA:23744]
Step 8 of 9: histidinol-phosphatase (EC 3.1.3.15). Genes: SAMN04488127_0494 (A0A1H6TNJ0)
  L-histidinol phosphate + H2O = L-histidinol + phosphate [RHEA:14465]
Step 9 of 9: histidinol dehydrogenase (EC 1.1.1.23). Genes: hisD (SAMN04488127_0497, A0A1H6TUI5)
  L-histidinol + 2 NAD(+) + H2O = L-histidine + 2 NADH + 3 H(+) [RHEA:20641]
